Organism: Brassica rapa ssp. Pekinensis
Source: ChinesecabbageCyc enzyme list, placed on PMN pathways by enzyme name (computationally predicted pathway/genome database)

Reaction steps:
1. L-phenylalanine => trans-cinnamate + ammonium (EC 4.3.1.25, 4.3.1.24)
   enzyme: phenylalanine ammonia-lyase, encoded by BRAA04G006770.3.5C, BRAA04G016310.3.5C, BRAA09G046240.3.5C, BRAA04G027460.3.5C, BRAA05G008230.3.5C, BRAA05G037490.3.5C, BRAA07G021930.3.5C, BRAA02G001350.3.5C
2. H+ + trans-cinnamate + dioxygen + NADPH => H2O + NADP+ + 4-coumarate (EC 1.14.13.11)
   enzyme: cinnamate 4-hydroxylase, encoded by BRAA03G016180.3.5C, BRAA03G016190.3.5C, BRAA04G022890.3.5C, BRAA04G022900.3.5C, BRAA05G014090.3.5C
3. H+ + 4-coumarate + NADPH + dioxygen => trans-caffeate + H2O + NADP+ (EC 1.14.14.96)
   enzyme: 4-coumarte,NADPH:oxygen oxidoreductase (3-hydroxylating), encoded by BRAA03G021750.3.5C, BRAA10G027940.3.5C, BRAA04G030160.3.5C, BRAA05G001890.3.5C
4. trans-caffeate + coenzyme A + ATP => (E)-caffeoyl-CoA + AMP + diphosphate (EC 6.2.1.12)
   no enzyme is linked to this step in the database
5. S-adenosyl-L-methionine + (E)-caffeoyl-CoA => H+ + feruloyl-CoA + S-adenosyl-L-homocysteine (EC 2.1.1.104)
   enzyme: caffeoyl-CoA O-methyltransferase, encoded by BRAA03G059610.3.5C, BRAA09G053340.3.5C, BRAA01G017040.3.5C, BRAA01G017050.3.5C, BRAA07G013020.3.5C, BRAA07G034300.3.5C, BRAA08G011040.3.5C, BRAA02G018510.3.5C, BRAA02G018520.3.5C, BRAA08G016730.3.5C, BRAA08G025780.3.5C
6. S-adenosyl-L-methionine + trans-caffeate => H+ + ferulate + S-adenosyl-L-homocysteine (EC 2.1.1.68)
   enzyme: caffeate O-methyltransferase, encoded by BRAA03G014120.3.5C, BRAA03G054770.3.5C, BRAA10G012600.3.5C, BRAA10G012620.3.5C, BRAA01G017040.3.5C, BRAA01G017050.3.5C, BRAA01G018540.3.5C, BRAA01G018550.3.5C, BRAA01G018560.3.5C, BRAA01G021200.3.5C, BRAA01G021210.3.5C, BRAA08G008910.3.5C, BRAA08G008920.3.5C, BRAA02G014470.3.5C
   follows step 3
7. ferulate + ATP + coenzyme A => feruloyl-CoA + AMP + diphosphate (EC 6.2.1.34)
   no enzyme is linked to this step in the database
8. feruloyl-CoA + tyramine => H+ + N-feruloyltyramine + coenzyme A (EC 2.3.1.110)
   enzyme: feruloyl-CoA:tyramine N-(hydroxycinnamoyl)transferase, encoded by BRAA02G040520.3.5C
   follows step 5
9. oleoyl-CoA + H2O => H+ + oleate + coenzyme A (EC 3.1.2.2)
   no enzyme is linked to this step in the database
10. oleate + dioxygen + a reduced [NADPH-hemoprotein reductase] => 18-hydroxyoleate + an oxidized [NADPH-hemoprotein reductase] + H2O (EC 1.14.14.80)
   no enzyme is linked to this step in the database
11. 18-hydroxyoleate + NADP+ => 18-oxo-oleate + NADPH + H+ (EC 1.1.1)
   enzyme: 18-hydroxyoleate dehydrogenase, encoded by BRAA03G015200.3.5C, BRAA03G015210.3.5C, BRAA03G015220.3.5C, BRAA09G048650.3.5C, BRAA09G048660.3.5C, BRAA10G010730.3.5C, BRAA06G009170.3.5C, BRAA07G029990.3.5C, BRAA02G016030.3.5C, BRAA02G016040.3.5C, BRAA02G022150.3.5C, BRAA08G031450.3.5C
12. 18-oxo-oleate + NADP+ + H2O => α,ω-9Z-octadecenedioate + NADPH + 2 H+ (EC 1.2.1)
   no enzyme is linked to this step in the database
13. α,ω-9Z-octadecenedioate + coenzyme A + ATP => ω-carboxy-(9Z)-octadec-9-enoyl-CoA + diphosphate + AMP (EC 6.2.1.3)
   no enzyme is linked to this step in the database
14. palmitoyl-CoA + H2O => H+ + palmitate + coenzyme A (EC 3.1.2.2)
   enzyme: palmitoyl-CoA thioesterase, encoded by BRAA09G004340.3.5C, BRAA03G027410.3.5C, BRAA03G030530.3.5C, BRAA04G023120.3.5C, BRAA10G000290.3.5C, BRAA02G027330.3.5C, BRAA02G030160.3.5C
15. palmitate + dioxygen + a reduced [NADPH-hemoprotein reductase] => 16-hydroxypalmitate + an oxidized [NADPH-hemoprotein reductase] + H2O (EC 1.14.14.80)
   no enzyme is linked to this step in the database
16. 16-hydroxypalmitate + coenzyme A + ATP => 16-hydroxypalmitoyl-CoA + diphosphate + AMP (EC 6.2.1.3)
   no enzyme is linked to this step in the database
17. docosanoyl-CoA + NADPH + dioxygen + H+ => 22-hydroxy-docosanoyl-CoA + NADP+ + H2O (EC 1.14.13)
   no enzyme is linked to this step in the database
18. 22-hydroxy-docosanoyl-CoA + NADP+ => 22-oxo-docosanoyl-CoA + NADPH + H+ (EC 1.1.1)
   no enzyme is linked to this step in the database
19. 22-oxo-docosanoyl-CoA + NADP+ + H2O => 22-carboxy-docosanoyl-CoA + NADPH + 2 H+ (EC 1.2.1)
   no enzyme is linked to this step in the database

Genes (60): BRAA04G006770.3.5C, BRAA04G016310.3.5C, BRAA09G046240.3.5C, BRAA04G027460.3.5C, BRAA05G008230.3.5C, BRAA05G037490.3.5C, BRAA07G021930.3.5C, BRAA02G001350.3.5C, BRAA03G016180.3.5C, BRAA03G016190.3.5C, BRAA04G022890.3.5C, BRAA04G022900.3.5C, BRAA05G014090.3.5C, BRAA03G021750.3.5C, BRAA10G027940.3.5C, BRAA04G030160.3.5C, BRAA05G001890.3.5C, BRAA03G059610.3.5C, BRAA09G053340.3.5C, BRAA01G017040.3.5C, BRAA01G017050.3.5C, BRAA07G013020.3.5C, BRAA07G034300.3.5C, BRAA08G011040.3.5C, BRAA02G018510.3.5C, BRAA02G018520.3.5C, BRAA08G016730.3.5C, BRAA08G025780.3.5C, BRAA03G014120.3.5C, BRAA03G054770.3.5C, BRAA10G012600.3.5C, BRAA10G012620.3.5C, BRAA01G018540.3.5C, BRAA01G018550.3.5C, BRAA01G018560.3.5C, BRAA01G021200.3.5C, BRAA01G021210.3.5C, BRAA08G008910.3.5C, BRAA08G008920.3.5C, BRAA02G014470.3.5C, BRAA02G040520.3.5C, BRAA03G015200.3.5C, BRAA03G015210.3.5C, BRAA03G015220.3.5C, BRAA09G048650.3.5C, BRAA09G048660.3.5C, BRAA10G010730.3.5C, BRAA06G009170.3.5C, BRAA07G029990.3.5C, BRAA02G016030.3.5C, BRAA02G016040.3.5C, BRAA02G022150.3.5C, BRAA08G031450.3.5C, BRAA09G004340.3.5C, BRAA03G027410.3.5C, BRAA03G030530.3.5C, BRAA04G023120.3.5C, BRAA10G000290.3.5C, BRAA02G027330.3.5C, BRAA02G030160.3.5C

This is the pathway suberin monomers biosynthesis

Identifier: PWY-1121
Pathway class: Metabolic Clusters; Plant Cell Structures
Linked pathways: docosanoyl-CoA -> very long chain fatty acid biosynthesis II; palmitoyl-CoA -> palmitate biosynthesis II (bacteria and plants); oleoyl-CoA -> oleate biosynthesis I (plants); L-phenylalanine -> L-phenylalanine biosynthesis II
Evidence in the reference record: experimental
References: PMID 19525321

Summary (from the reference record of this pathway):
Suberin is a polymeric plant cell wall constituent mainly found in the epidermal tissues of underground plant parts. Suberin consists of two domains, a polyaromatic and a polyaliphatic domain. The polyaromatics are predominately located within the primary cell wall, and the polyaliphatics are located between the primary cell wall and the plasmalemma. The two domains are supposed to be cross-linked. The exact qualitative and quantitative composition of suberin monomers varies in different species. The major monomers found in the potato tuber polyaliphatics are ω-hydroxyacids (mainly 18-hydroxyoleate) and α,ω-diacids (mainly octadecenedioate). The monomers of the polyaromatics are hydroxycinnamic acids and derivatives. N-feruloyltyramine is a major aromatic monomer found in suberized potato tubers. In addition to the aromatics and aliphatics components, glycerol has been reported a major suberin component in potato. The role of glycerol is proposed to interlink aliphatic monomers, and possibly also to link polyaliphatics to polyaromatics, during suberin polymer assembly. The polymerization step of aromatic monomers has been shown to involve a peroxidase reaction. Note that the biosynthesis of suberin aliphatic monomers shares the same upstream reactions with cutin biosynthesis, and the biosynthesis of aromatics shares the same upstream reactions with lignin biosynthesis. Although both suberin and cutin contain aliphatic monomers, suberin differs from cutin by the chain length of aliphatic monomers, which can range from C16 to C32. The pathway depicted here represents the biosynthesis of the major suberin monomers, namely 18-hydroxyoleate, octadecenedioate, and N-feruloyltyramine, characterized in potato, as well as very long chain aliphatic monomers found in many plants.
